Fatty acids biosynthesis in Paenimyroides aestuarii SCSIO 72103

Genome GCF_024628805.1 (Bacteroidota); 12 of 15 orthologous groups present.

- AccA, Acetyl-CoA carboxylase alpha subunit (COG0825; EC 6.4.1.2): NPX36_RS13670 (WP_257499286.1, 317 aa)
  hydrogencarbonate + acetyl-CoA + ATP = malonyl-CoA + ADP + phosphate + H(+)
- AccB, Biotin carboxyl carrier protein (COG0511): NPX36_RS06735 (WP_257500643.1, 163 aa)
- AccD, Acetyl-CoA carboxylase beta subunit (COG0777; EC 6.4.1.2): NPX36_RS09715 (WP_257498523.1, 284 aa)
  hydrogencarbonate + acetyl-CoA + ATP = malonyl-CoA + ADP + phosphate + H(+)
- FabD, Malonyl CoA-acyl carrier protein transacylase (COG0331; EC 2.3.1.39): NPX36_RS13945 (WP_257499334.1, 290 aa)
  holo-[ACP] + malonyl-CoA = malonyl-[ACP] + CoA
- FabH, 3-oxoacyl-[acyl-carrier-protein] synthase III (COG0332; EC 2.3.1.41;EC 2.3.1.180): NPX36_RS00795 (WP_257499546.1, 335 aa), NPX36_RS06740 (WP_257500644.1, 333 aa)
  a fatty acyl-[ACP] + malonyl-[ACP] + H(+) = a 3-oxoacyl-[ACP] + holo-[ACP] + CO2; malonyl-[ACP] + acetyl-CoA + H(+) = 3-oxobutanoyl-[ACP] + CO2 + CoA
- FabG, 3-oxoacyl-[acyl-carrier-protein] reductase (COG1028; EC 1.1.1.100): NPX36_RS00475 (WP_257499491.1, 232 aa), NPX36_RS01600 (WP_257499694.1, 285 aa), NPX36_RS01605 (WP_257499695.1, 294 aa), NPX36_RS08955 (WP_257498395.1, 251 aa), NPX36_RS09165 (WP_257498435.1, 293 aa), NPX36_RS13025 (WP_257499158.1, 248 aa)
  a (3R)-hydroxyacyl-[ACP] + NADP(+) = a 3-oxoacyl-[ACP] + NADPH + H(+)
- FabA, 3-hydroxymyristoyl/3-hydroxydecanoyl-[acyl carrier protein] dehydratase (COG0764; EC 4.2.1.59): NPX36_RS12965 (WP_257499147.1, 462 aa)
  a (3R)-hydroxyacyl-[ACP] = a (2E)-enoyl-[ACP] + H2O
- FabB, 3-oxoacyl-[acyl-carrier-protein] synthase (COG0304; EC 2.3.1.41): NPX36_RS06085 (WP_257500525.1, 415 aa)
  a fatty acyl-[ACP] + malonyl-[ACP] + H(+) = a 3-oxoacyl-[ACP] + holo-[ACP] + CO2
- PaaJ, Acetyl-CoA acetyltransferase (COG0183; EC 2.3.1.9): NPX36_RS10495 (WP_257498650.1, 392 aa), NPX36_RS13630 (WP_257499278.1, 394 aa)
  2 acetyl-CoA = acetoacetyl-CoA + CoA
- FadB, 3-hydroxyacyl-CoA dehydrogenase (COG1250; EC 1.1.1.35): NPX36_RS11610 (WP_257498874.1, 295 aa), NPX36_RS13620 (WP_257499276.1, 796 aa)
  a (3S)-3-hydroxyacyl-CoA + NAD(+) = a 3-oxoacyl-CoA + NADH + H(+)
- CaiD, Enoyl-CoA hydratase/carnithine racemase (COG1024; EC 4.2.1.17;EC 4.2.1.149): NPX36_RS03885 (WP_257500101.1, 253 aa), NPX36_RS06895 (WP_257500671.1, 260 aa), NPX36_RS13620 (WP_257499276.1, 796 aa)
  (1) a 4-saturated-(3S)-3-hydroxyacyl-CoA = a (3E)-enoyl-CoA + H2O. (2) a (3S)-3-hydroxyacyl-CoA = a (2E)-enoyl-CoA + H2O; (R)-carnitinyl-CoA = crotonobetainyl-CoA + H2O
- CaiA, Acyl-CoA dehydrogenase (COG1960; EC 1.3.99.-): NPX36_RS03120 (WP_257499969.1, 392 aa), NPX36_RS04140 (WP_257500151.1, 335 aa), NPX36_RS07195 (WP_257498061.1, 380 aa), NPX36_RS09360 (WP_257498464.1, 379 aa), NPX36_RS13635 (WP_257499279.1, 598 aa)
Not found in this genome: AccC (COG0439), FabI (COG0623), AcpP (COG0236)
